# Bacterial secretion system - Mycobacterium antarcticum
KEGG pathway myq03070
Organism: Mycobacterium antarcticum (Prokaryotes > Bacteria > Actinomycetota > Mycolicibacterium)
Genes are placed on KEGG's reference pathway by orthology. The organism may not use every step.
Only part of this genome's gene assignments is listed here.
Class: Environmental Information Processing > Membrane transport

## Genes
* secA2 (TUM20985_26940): preprotein translocase subunit SecA [K03070; EC 7.4.2.8]
* secA1 (TUM20985_43730): preprotein translocase subunit SecA [K03070; EC 7.4.2.8]
* secE (TUM20985_48190): preprotein translocase subunit SecE [K03073]
* secF (TUM20985_33040): preprotein translocase subunit SecF [K03074]
* secG (TUM20985_31730): preprotein translocase subunit SecG [K03075]
* secY (TUM20985_46620): preprotein translocase subunit SecY [K03076]
* ffh (TUM20985_37060): signal recognition particle subunit SRP54 [K03106; EC 3.6.5.4]
* tatA (TUM20985_23290): sec-independent protein translocase protein TatA [K03116]
* tatB (TUM20985_13760): sec-independent protein translocase protein TatB [K03117]
* tatC (TUM20985_23300): sec-independent protein translocase protein TatC [K03118]
